Organism: Silvibacterium bohemicum. Proteins placed by automatic annotation (unreviewed entries).

Member. Genes: HNQ77_001792 (A0A841JR20)
  C-terminal L-cysteinyl-[HypE protein] + carbamoyl phosphate + ATP + H2O = C-terminal S-carboxamide-L-cysteinyl-[HypE protein] + AMP + phosphate + diphosphate + H(+) [RHEA:55636]

Pathway: [NiFe] hydrogenase maturation (protein modification) in Silvibacterium bohemicum.
